One subsystem of EMBL GEMs Fibrisoma limi BUZ 3, a genome-scale metabolic model of Fibrisoma limi BUZ 3: 3 reactions and 2 genes.
The model file names no subsystems; reactions are grouped by the subsystem or pathway that their identifiers have in BiGG, VMH, KEGG or MetaCyc, so a group may be only a fragment of its pathway.

- DCMP + H+ + H2O <=> DUMP + Ammonium in the cytosol. DCMP deaminase (EC 3.5.4.12), encoded by WP_009282112.1.
- Cytidine + ITP => CMP + H+ + IDP in the cytosol. ITP:cytidine 5'-phosphotransferase (EC 2.7.1.48), encoded by WP_009284989.1.
- ITP + Uridine => H+ + IDP + UMP in the cytosol. Uridine kinase (ITP:Uridine) (EC 2.7.1.48), encoded by WP_009284989.1.

Genes: WP_009282112.1, WP_009284989.1

Subsystem: Pyrimidine metabolism